Organism: Triticum dicoccoides
Source: MapMan bin assignment (PLAZA 5.0)

Genes assigned to this bin (1):
- TRIDC7BG047620

MapMan bin: Protein modification > phosphorylation > protein serine/threonine phosphatase superfamily > PPM/PP2C Mn/Mg-dependent phosphatase families > clade J phosphatase
Identifier: 18.4.25.2.10
Parent bin: Protein modification > phosphorylation > protein serine/threonine phosphatase superfamily > PPM/PP2C Mn/Mg-dependent phosphatase families
